Organism: Quercus lobata
Source: MapMan bin assignment (PLAZA 5.0)

Genes assigned to this bin (6):
- LOC115971284 (receptor-like protein kinase HSL1)
- LOC115972405 (receptor-like protein kinase 5)
- LOC115975627 (receptor-like protein kinase 5)
- LOC115976342 (LRR receptor-like serine/threonine-protein kinase RPK2)
- LOC115979073 (LRR receptor-like serine/threonine-protein kinase RPK2)
- RPK2 (receptor-like protein kinase 2)

MapMan bin: Protein modification > phosphorylation > TKL protein kinase superfamily > protein kinase (LRR-XV)
Identifier: 18.4.1.15
Parent bin: Protein modification > phosphorylation > TKL protein kinase superfamily
